L-kynurenine degradation in Panurus biarmicus

Class: Amino-acid degradation. Proteins placed by automatic annotation (unreviewed entries).

Sub-pathway: kynurenate from L-kynurenine
Step 1 of 2: kynurenine--oxoglutarate transaminase (EC 2.6.1.7); cysteine-S-conjugate beta-lyase (EC 4.4.1.13); kynurenine--glyoxylate transaminase (EC 2.6.1.63). Genes: Kyat3 (PANBIA_R06389, A0A7K6MG54)
  L-kynurenine + 2-oxoglutarate = kynurenate + L-glutamate + H2O [RHEA:65560]
  an S-substituted L-cysteine + H2O = a thiol + pyruvate + NH4(+) [RHEA:18121]
  L-kynurenine + glyoxylate = kynurenate + glycine + H2O [RHEA:65896]
  3-hydroxy-L-kynurenine + glyoxylate = xanthurenate + glycine + H2O [RHEA:65900]
